# External stimuli response > pathogen > pattern-triggered immunity (PTI) network > fungal elicitor response

Organism: Chenopodium quinoa
Source: MapMan bin assignment (PLAZA 5.0)

External stimuli response > pathogen > pattern-triggered immunity (PTI) network > fungal elicitor response > CERK1-LYK5 chitin receptor complex (5):
AUR62008845, LOC110698125, LOC110689914, LOC110730714, LOC110705410

External stimuli response > pathogen > pattern-triggered immunity (PTI) network > fungal elicitor response > chitin receptor protein kinase (CEBiP) (1):
LOC110740104

External stimuli response > pathogen > pattern-triggered immunity (PTI) network > fungal elicitor response > protein kinase (PBL27/RLCK185) (6):
AUR62028878 AUR62041620 AUR62043966 LOC110706068 LOC110711532 LOC110738028

Identifier: 26.9.1.2
Parent bin: External stimuli response > pathogen > pattern-triggered immunity (PTI) network
Child terms with annotated genes: External stimuli response > pathogen > pattern-triggered immunity (PTI) network > fungal elicitor response > CERK1-LYK5 chitin receptor complex (5); External stimuli response > pathogen > pattern-triggered immunity (PTI) network > fungal elicitor response > chitin receptor protein kinase (CEBiP) (1); External stimuli response > pathogen > pattern-triggered immunity (PTI) network > fungal elicitor response > protein kinase (PBL27/RLCK185) (6)
